Pyridoxal 5'-phosphate salvage in Actinomadura luteofluorescens

Class: Cofactor metabolism. Proteins placed by automatic annotation (unreviewed entries).

Sub-pathway: pyridoxal 5'-phosphate from pyridoxine 5'-phosphate
Step 1 of 1: pyridoxal 5'-phosphate synthase (EC 1.4.3.5). Genes: pdxH (BJY14_003071, A0A7Y9EG36)
  pyridoxine 5'-phosphate + O2 = pyridoxal 5'-phosphate + H2O2 [RHEA:15149]
  pyridoxamine 5'-phosphate + O2 + H2O = pyridoxal 5'-phosphate + H2O2 + NH4(+) [RHEA:15817]
